Glutathione biosynthesis in Stappia taiwanensis

Class: Sulfur metabolism. Proteins placed by automatic annotation (unreviewed entries).

Sub-pathway: glutathione from L-cysteine and L-glutamate
Step 2 of 2: glutathione synthase (EC 6.3.2.3). Genes: gshB (H1W37_09220, A0A838XKG9)
  gamma-L-glutamyl-L-cysteine + glycine + ATP = glutathione + ADP + phosphate + H(+) [RHEA:13557]
